Organism: Mycolicibacterium hodleri. Proteins placed by automatic annotation (unreviewed entries).

Member: ribonucleoside-diphosphate reductase (EC 1.17.4.1). Genes: nrdE (EAH80_02255, A0A502EIC7), nrdF (EAH80_02290, A0A502EK50), nrdF (D8S82_24790, A0A544VV00), nrdE (D8S82_18010, A0A544VYP5)
  a 2'-deoxyribonucleoside 5'-diphosphate + [thioredoxin]-disulfide + H2O = a ribonucleoside 5'-diphosphate + [thioredoxin]-dithiol [RHEA:23252]

Pathway: DNA replication (genetic information processing) in Mycolicibacterium hodleri.
